RNA processing > RNA modification > tRNA maturation > tRNA pseudouridylation > tRNA pseudouridine synthase (TruA)
Cucumis sativus, MapMan bin assignment (MapMan store resource 536)

Identifier: 16.2.4.8.1
Parent bin: RNA processing > RNA modification > tRNA maturation > tRNA pseudouridylation

Genes assigned to this bin (6):
csav3_1g004580, csav3_1g036700, csav3_4g037020, csav3_5g029790, csav3_6g000260, csav3_6g004840
